# Limonene and pinene degradation - Mycolicibacterium psychrotolerans
KEGG pathway mpsc00903
Organism: Mycolicibacterium psychrotolerans (Prokaryotes > Bacteria > Actinomycetota > Mycolicibacterium)
Derived from the reference map by orthology, which does not show that the pathway is active here.
Class: Metabolism > Metabolism of terpenoids and polyketides

Reactions:
  (3S,6R)-6-Isopropenyl-3-methyl-2-oxo-oxepanone => (5R)-6-Hydroxy-5-isopropenyl-2-methylhexanoate. (3S,6R)-6-Isopropenyl-3-methyl-2-oxo-oxepanone + H2O <=> (5R)-6-Hydroxy-5-isopropenyl-2-methylhexanoate (R06391, EC 3.1.1.83). Catalysed by epsilon-lactone hydrolase: mbtJ (MPSYJ_52210).
  (4R,7R)-4-Isopropenyl-7-methyl-2-oxo-oxepanone => (3R)-6-Hydroxy-3-isopropenyl-heptanoate. (4R,7R)-4-Isopropenyl-7-methyl-2-oxo-oxepanone + H2O <=> (3R)-6-Hydroxy-3-isopropenyl-heptanoate (R06390, EC 3.1.1.83). Catalysed by epsilon-lactone hydrolase: mbtJ.
  Perillyl aldehyde => Perillic acid. Perillyl aldehyde + H2O + NAD+ <=> Perillic acid + NADH + H+ (R06366, EC 1.2.1.3). Catalysed by aldehyde dehydrogenase (NAD+): MPSYJ_06460, MPSYJ_07710, MPSYJ_17040, MPSYJ_19090, MPSYJ_26520, MPSYJ_33960.
  (+)-trans-Carveol => (+)-(S)-Carvone. (+)-trans-Carveol + NAD+ <=> (+)-(S)-Carvone + NADH + H+ (R06117, EC 1.1.1.275). Catalysed by (+)-trans-carveol dehydrogenase: MPSYJ_26020.
  (3S,6S)-6-Isopropenyl-3-methyl-2-oxo-oxepanone => (5S)-6-Hydroxy-5-isopropenyl-2-methylhexanoate. (3S,6S)-6-Isopropenyl-3-methyl-2-oxo-oxepanone + H2O <=> (5S)-6-Hydroxy-5-isopropenyl-2-methylhexanoate (R06393, EC 3.1.1.83). Catalysed by epsilon-lactone hydrolase: mbtJ.
  (4S,7R)-4-Isopropenyl-7-methyl-2-oxo-oxepanone => (3S)-6-Hydroxy-3-isopropenyl-heptanoate. (4S,7R)-4-Isopropenyl-7-methyl-2-oxo-oxepanone + H2O <=> (3S)-6-Hydroxy-3-isopropenyl-heptanoate (R06392, EC 3.1.1.83). Catalysed by epsilon-lactone hydrolase: mbtJ.
  (R)-Limonene => Limonene-1,2-epoxide. (R)-Limonene + NADH + Oxygen + H+ <=> Limonene-1,2-epoxide + NAD+ + H2O (R06398, EC 1.14.13.107). Catalysed by limonene 1,2-monooxygenase: MPSYJ_46970.
  Limonene-1,2-epoxide => Limonene-1,2-diol. Limonene-1,2-epoxide + H2O <=> Limonene-1,2-diol (R05784, EC 3.3.2.8). Catalysed by limonene-1,2-epoxide hydrolase: ephG (MPSYJ_42840).
  (S)-Limonene => (4S)-Limonene-1,2-epoxide. (S)-Limonene + NADH + H+ + Oxygen <=> (4S)-Limonene-1,2-epoxide + NAD+ + H2O (R09385, EC 1.14.13.107). Catalysed by limonene 1,2-monooxygenase: MPSYJ_46970.
  (4S)-Limonene-1,2-epoxide => (1R,2R,4S)-Limonene-1,2-diol. (4S)-Limonene-1,2-epoxide + H2O <=> (1R,2R,4S)-Limonene-1,2-diol (R09387, EC 3.3.2.8). Catalysed by limonene-1,2-epoxide hydrolase: ephG.
  (S)-Limonene => (4S)-Limonene-1,2-epoxide. (S)-Limonene + NADPH + Oxygen + H+ <=> (4S)-Limonene-1,2-epoxide + NADP+ + H2O (R09389, EC 1.14.13.107). Catalysed by limonene 1,2-monooxygenase: MPSYJ_46970.
  (R)-Limonene => Limonene-1,2-epoxide. (R)-Limonene + NADPH + Oxygen + H+ <=> Limonene-1,2-epoxide + NADP+ + H2O (R09393, EC 1.14.13.107). Catalysed by limonene 1,2-monooxygenase: MPSYJ_46970.
